A KEGG organism pathway
Organism: Vibrio cidicii (Prokaryotes > Bacteria > other Gammaproteobacteria > Vibrio)
The steps and any description are KEGG's general ones. This genome's genes are matched to them by orthology.
Only part of this genome's gene assignments is listed here.

[Reactions]
  D-Glucose 1-phosphate => UDP-glucose. UTP + D-Glucose 1-phosphate <=> Diphosphate + UDP-glucose (R00289, EC 2.7.7.9). Catalysed by UTP--glucose-1-phosphate uridylyltransferase: galU (ACSEYT_01135), galU (ACSEYT_01590).

Name of this pathway: Pentose and glucuronate interconversions - Vibrio cidicii
KEGG pathway vcid00040
Class: Metabolism > Carbohydrate metabolism
